Riboflavin biosynthesis in Blautia luti

Class: Cofactor biosynthesis. Proteins placed by automatic annotation (unreviewed entries).

Sub-pathway: 2-hydroxy-3-oxobutyl phosphate from D-ribulose 5-phosphate
Step 1 of 1: 3,4-dihydroxy-2-butanone-4-phosphate synthase (EC 4.1.99.12); GTP cyclohydrolase II (EC 3.5.4.25). Genes: ribBA (RSSSTS7063_03079, A0A564VWX0)
  D-ribulose 5-phosphate = (2S)-2-hydroxy-3-oxobutyl phosphate + formate + H(+) [RHEA:18457]
  GTP + 4 H2O = 2,5-diamino-6-hydroxy-4-(5-phosphoribosylamino)-pyrimidine + formate + 2 phosphate + 3 H(+) [RHEA:23704]

Sub-pathway: 5-amino-6-(D-ribitylamino)uracil from GTP
Step 2 of 4: diaminohydroxyphosphoribosylaminopyrimidine deaminase (EC 3.5.4.26); 5-amino-6-(5-phosphoribosylamino)uracil reductase (EC 1.1.1.193). Genes: ribD (RSSSTS7063_03077, A0A564VWW0)
  2,5-diamino-6-hydroxy-4-(5-phosphoribosylamino)-pyrimidine + H2O + H(+) = 5-amino-6-(5-phospho-D-ribosylamino)uracil + NH4(+) [RHEA:21868]
  5-amino-6-(5-phospho-D-ribitylamino)uracil + NADP(+) = 5-amino-6-(5-phospho-D-ribosylamino)uracil + NADPH + H(+) [RHEA:17845]

Sub-pathway: riboflavin from 2-hydroxy-3-oxobutyl phosphate and 5-amino-6-(D-ribitylamino)uracil
Step 1 of 2: 6,7-dimethyl-8-ribityllumazine synthase (EC 2.5.1.78). Genes: ribH (RSSSTS7063_03080, A0A564VXH6)
  (2S)-2-hydroxy-3-oxobutyl phosphate + 5-amino-6-(D-ribitylamino)uracil = 6,7-dimethyl-8-(1-D-ribityl)lumazine + phosphate + 2 H2O + H(+) [RHEA:26152]
